Menaquinone biosynthesis in Martinezella lusitana

Class: Quinol/quinone metabolism. Proteins placed by automatic annotation (unreviewed entries).

Sub-pathway: menaquinol from 1,4-dihydroxy-2-naphthoate
Step 2 of 2: demethylmenaquinone methyltransferase (EC 2.1.1.163); 2-methoxy-6-polyprenyl-1,4-benzoquinol methylase (EC 2.1.1.201). Genes: ubiE (GA0061101_108154, A0A1C3W4Y6), ubiE (GR212_02690, A0A6L9U033), ubiE (GGD46_003737, A0A7X0MD21)
  a 2-demethylmenaquinol + S-adenosyl-L-methionine = a menaquinol + S-adenosyl-L-homocysteine + H(+) [RHEA:42640]
  a 2-methoxy-6-(all-trans-polyprenyl)benzene-1,4-diol + S-adenosyl-L-methionine = a 5-methoxy-2-methyl-3-(all-trans-polyprenyl)benzene-1,4-diol + S-adenosyl-L-homocysteine + H(+) [RHEA:28286]
